EMBL GEMs Actinosynnema mirum DSM 43827: Reactions with no subsystem
Organism: Actinosynnema mirum DSM 43827
19 reactions and 14 genes.

1. Arsenate reductase (thioredoxin), EC 1.20.4.4
   Arsenate + Reduced thioredoxin -> Arsenite + H2O + Oxidized thioredoxin  (cytosol)
   Genes: WP_015802211.1

2. Cysteine transaminase irreversible, EC 2.6.1.3
   L-Glutamate + Mercaptopyruvate -> 2-Oxoglutarate + L-Cysteine  (cytosol)
   Genes: WP_084799030.1

3. SCYSSL
   2 Reduced glutathione + S-Sulfo-L-cysteine <-> L-Cysteine + Oxidized glutathione + H+ + Sulfite  (cytosol)

4. Biomass reaction
   0.000215957 10-Formyltetrahydrofolate + 0.497466 L-Alanine + 0.000215957 S-Adenosyl-L-methionine + 0.286451 L-Arginine + 0.233442 L-Asparagine + 0.233442 L-Aspartate + 52.4155 ATP + 0.00504062 Calcium + 0.00504062 Chloride + 0.000557809 CoA + 9.68419e-05 Co2+ + 0.129292 CTP + 0.000686609 Cu2+ + 0.0886878 L-Cysteine + 0.0253397 DATP + 0.0261638 DCTP + 0.0261638 DGTP + 0.0253397 DTTP + 0.000215957 FAD + 0.00650293 Fe2+ + 0.00756142 Fe3+ + 0.254849 L-Glutamine + 0.254849 L-Glutamate + 0.59329 Glycine + 0.208303 GTP + 47.0666 H2O + 0.0917461 L-Histidine + 0.281354 L-Isoleucine + 0.189029 Potassium + 0.436303 L-Leucine + 0.332324 L-Lysine + 0.148832 L-Methionine + 0.00840103 Magnesium + 0.000215957 5,10-Methylenetetrahydrofolate + 0.000669178 Mn2+ + 9.68419e-05 Menaquinol 8 + 0.00177318 NAD+ + 0.000432883 NADP+ + 0.179414 L-Phenylalanine + 0.214074 L-Proline + 0.000215957 Pyridoxal 5'-phosphate + 0.000215957 Riboflavin + 0.208977 L-Serine + 0.004201 Sulfate + 0.000215957 5,6,7,8-Tetrahydrofolate + 0.000215957 Thiamine diphosphate + 0.245675 L-Threonine + 0.0550478 L-Tryptophan + 0.133541 L-Tyrosine + 0.0968419 Undecaprenyl-diphospho-N-acetylmuramoyl-(N-acetylglucosamine)-L-ala-D-glu-meso-2,6-diaminopimeloyl-D-ala-D-ala + 0.139553 UTP + 0.409798 L-Valine + 0.000330231 Zinc -> 52.2462 ADP + 52.2462 H+ + 52.242 Phosphate + 0.749462 Diphosphate  (cytosol)

5. 3 hydroxyacyl CoA dehydratase  3 hydroxydodecanoyl CoA
   (S)-3-Hydroxydodecanoyl-CoA <-> H2O + Trans Dodec 2 enoyl CoA  (cytosol)
   Genes: WP_015800593.1 or WP_015804757.1

6. NAD(P)H-flavin oxidoreductase, EC 1.5.1.39
   Reduced FMN + NADP+ -> FMN + H+ + NADPH  (cytosol)
   Genes: WP_012782859.1

7. 3 hydroxyacyl CoA dehydrogenase  acetoacetyl CoA
   Acetoacetyl-CoA + H+ + NADH <-> NAD+ + S 3 Hydroxybutyryl CoA  (cytosol)
   Genes: WP_015802073.1

8. 3 hydroxyacyl CoA dehydratase  3 hydroxybutanoyl CoA
   S 3 Hydroxybutyryl CoA <-> Crotonoyl-CoA + H2O  (cytosol)
   Genes: WP_015800593.1 or WP_015804757.1

9. Acetohydroxy acid isomeroreductase, EC 1.1.1.86
   (S)-2-Acetolactate + H+ + NADPH -> (R)-2,3-Dihydroxy-3-methylbutanoate + NADP+  (cytosol)
   Genes: WP_015804711.1

10. 3-ketoacyl-CoA thiolase, EC 2.3.1.9
   3-Oxohexanoyl-CoA + CoA -> Acetyl-CoA + Butanoyl-CoA  (cytosol)
   Genes: WP_015800384.1 or WP_015805644.1

11. Hydroxymethylglutaryl CoA synthase (ir), EC 2.3.3.10
   Acetoacetyl-CoA + Acetyl-CoA + H2O -> CoA + H+ + Hydroxymethylglutaryl CoA  (cytosol)

12. 3-ketoacyl-CoA thiolase, EC 2.3.1.9
   3-Oxooctanoyl-CoA + CoA -> Acetyl-CoA + Hexanoyl-CoA (n-C6:0CoA)  (cytosol)
   Genes: WP_015800384.1 or WP_015805644.1

13. 3-ketoacyl-CoA thiolase, EC 2.3.1.9
   3-Oxodecanoyl-CoA + CoA -> Acetyl-CoA + Octanoyl-CoA (n-C8:0CoA)  (cytosol)
   Genes: WP_015800384.1 or WP_015805644.1

14. 3-ketoacyl-CoA thiolase, EC 2.3.1.9
   3-Oxododecanoyl-CoA + CoA -> Acetyl-CoA + Decanoyl-CoA (n-C10:0CoA)  (cytosol)
   Genes: WP_015800384.1 or WP_015805644.1

15. 3-ketoacyl-CoA thiolase, EC 2.3.1.9
   3-Oxotetradecanoyl-CoA + CoA -> Acetyl-CoA + Dodecanoyl-CoA (n-C12:0CoA)  (cytosol)
   Genes: WP_015800384.1 or WP_015805644.1

16. 3-ketoacyl-CoA thiolase, EC 2.3.1.9
   3-Oxohexadecanoyl-CoA + CoA -> Acetyl-CoA + Tetradecanoyl-CoA (n-C14:0CoA)  (cytosol)
   Genes: WP_015800384.1 or WP_015805644.1

17. NADH oxidase, EC 1.6.3.3
   H+ + NADH + O2 -> Hydrogen peroxide + NAD+  (cytosol)
   Genes: WP_015803441.1 and WP_041837238.1

18. Phosphoglycerate mutase, EC 5.4.2.12
   3-Phospho-D-glycerate <-> D-Glycerate 2-phosphate  (cytosol)
   Genes: WP_012783233.1 or WP_015800041.1

19. PPGKr, EC 3.1.3.9
   D-Glucose 6-phosphate + H2O -> D-Glucose + Phosphate  (cytosol)
   Genes: WP_015800351.1

Genes: WP_015802211.1, WP_084799030.1, WP_015800593.1, WP_015804757.1, WP_012782859.1, WP_015802073.1, WP_015804711.1, WP_015800384.1, WP_015805644.1, WP_015803441.1, WP_041837238.1, WP_012783233.1, WP_015800041.1, WP_015800351.1